# Lysine degradation - Trueperella pecoris
KEGG pathway tpec00310
Organism: Trueperella pecoris (Prokaryotes > Bacteria > Actinomycetota > Trueperella)
Genes are placed on KEGG's reference pathway by orthology. The organism may not use every step.
Class: Metabolism > Amino acid metabolism

Reactions
  5-Oxopentanoate <=> Glutarate. 5-Oxopentanoate + NAD+ + H2O <=> Glutarate + NADH + H+ (R02401, EC 1.2.1.20). Catalysed by succinate-semialdehyde dehydrogenase / glutarate-semialdehyde dehydrogenase: HLG82_09305.
  Enzyme N6-(dihydrolipoyl)lysine => Enzyme N6-(lipoyl)lysine. Enzyme N6-(dihydrolipoyl)lysine + NAD+ <=> Enzyme N6-(lipoyl)lysine + NADH + H+ (R07618, EC 1.8.1.4). Catalysed by dihydrolipoyl dehydrogenase: lpdA (HLG82_05445).
